AMP biosynthesis via de novo pathway in Bailinhaonella thermotolerans

Class: Purine metabolism. Proteins placed by automatic annotation (unreviewed entries).

Sub-pathway: AMP from IMP
Step 1 of 2: adenylosuccinate synthase (EC 6.3.4.4). Genes: purA (D5H75_37810, A0A3A4A1K9), purA (D5H75_16260, A0A3A4AS24)
  IMP + L-aspartate + GTP = N(6)-(1,2-dicarboxyethyl)-AMP + GDP + phosphate + 2 H(+) [RHEA:15753]
Step 2 of 2: adenylosuccinate lyase (EC 4.3.2.2). Genes: D5H75_16295 (A0A3A4B1V1)
  (2S)-2-[5-amino-1-(5-phospho-beta-D-ribosyl)imidazole-4-carboxamido]succinate = 5-amino-1-(5-phospho-beta-D-ribosyl)imidazole-4-carboxamide + fumarate [RHEA:23920]
  N(6)-(1,2-dicarboxyethyl)-AMP = fumarate + AMP [RHEA:16853]
